Pathway: Glycine, serine and threonine metabolism - Roseovarius sp. AK1035
KEGG pathway rok00260
Organism: Roseovarius sp. AK1035 (Prokaryotes > Bacteria > Alphaproteobacteria > Roseovarius)
Derived from the reference map by orthology, which does not show that the pathway is active here.
Class: Metabolism > Amino acid metabolism

Serine is derived from 3-phospho-D-glycerate, an intermediate of glycolysis, and glycine is derived from serine. Threonine is an essential amino acid, which animals cannot synthesize. In bacteria and plants, threonine is derived from aspartate.

Ectoine biosynthesis, aspartate => ectoine (module M00033, complete in this genome):
1) L-Aspartate => 4-Phospho-L-aspartate. ATP + L-Aspartate <=> ADP + 4-Phospho-L-aspartate (R00480, EC 2.7.2.4). Catalysed by aspartate kinase: RAK1035_0061, RAK1035_1010.
2) 4-Phospho-L-aspartate => L-Aspartate 4-semialdehyde. L-Aspartate 4-semialdehyde + Orthophosphate + NADP+ <=> 4-Phospho-L-aspartate + NADPH + H+ (R02291, EC 1.2.1.11). Catalysed by aspartate-semialdehyde dehydrogenase: RAK1035_1242.
3) L-Aspartate 4-semialdehyde => L-2,4-Diaminobutanoate. L-Glutamate + L-Aspartate 4-semialdehyde <=> 2-Oxoglutarate + L-2,4-Diaminobutanoate (R06977, EC 2.6.1.76). Catalysed by diaminobutyrate-2-oxoglutarate transaminase: RAK1035_1008; L-2,4-diaminobutyrate transaminase: RAK1035_0969.
4) L-2,4-Diaminobutanoate => N(gamma)-Acetyldiaminobutyrate. L-2,4-Diaminobutanoate + Acetyl-CoA <=> N(gamma)-Acetyldiaminobutyrate + CoA (R06978, EC 2.3.1.178). Catalysed by L-2,4-diaminobutyric acid acetyltransferase: RAK1035_1007.
5) N(gamma)-Acetyldiaminobutyrate => Ectoine. N(gamma)-Acetyldiaminobutyrate <=> H2O + Ectoine (R06979, EC 4.2.1.108). Catalysed by L-ectoine synthase: RAK1035_1009.

Serine biosynthesis, glycerate-3P => serine (module M00020, complete in this genome):
1) 3-Phospho-D-glycerate <=> 3-Phosphonooxypyruvate. 3-Phospho-D-glycerate + NAD+ <=> 3-Phosphonooxypyruvate + NADH + H+ (R01513, EC 1.1.1.95). Catalysed by D-3-phosphoglycerate dehydrogenase / 2-oxoglutarate reductase: RAK1035_1337.
2) 3-Phosphonooxypyruvate <=> O-Phospho-L-serine. O-Phospho-L-serine + 2-Oxoglutarate <=> 3-Phosphonooxypyruvate + L-Glutamate (R04173, EC 2.6.1.52). Catalysed by phosphoserine aminotransferase: RAK1035_1336.
3) O-Phospho-L-serine => L-Serine. O-Phospho-L-serine + H2O <=> L-Serine + Orthophosphate (R00582, EC 3.1.3.3). Catalysed by phosphoserine phosphatase: RAK1035_1335.

Glycine cleavage system (module M00621, complete in this genome):
1) Glycine + Lipoylprotein <=> [Protein]-S8-aminomethyldihydrolipoyllysine + CO2 (R03425, EC 1.4.4.2). Catalysed by glycine cleavage system P protein (glycine dehydrogenase): RAK1035_2541.
2) [Protein]-S8-aminomethyldihydrolipoyllysine + Tetrahydrofolate <=> Dihydrolipoylprotein + 5,10-Methylenetetrahydrofolate + Ammonia (R04125, EC 2.1.2.10). Catalysed by glycine cleavage system T protein (aminomethyltransferase): RAK1035_2525.
3) Dihydrolipoylprotein => Lipoylprotein. Dihydrolipoylprotein + NAD+ <=> Lipoylprotein + NADH + H+ (R03815, EC 1.8.1.4). Catalysed by dihydrolipoyl dehydrogenase: RAK1035_0666, RAK1035_3780.
4) From the substrate of step 2: Glycine + Tetrahydrofolate => Ammonia + 5,10-Methylenetetrahydrofolate. Glycine + Tetrahydrofolate + NAD+ <=> 5,10-Methylenetetrahydrofolate + Ammonia + CO2 + NADH + H+ (R01221, EC 1.4.1.27). Catalysed by glycine cleavage system P protein (glycine dehydrogenase): RAK1035_2541; dihydrolipoyl dehydrogenase: RAK1035_0666, RAK1035_3780; glycine cleavage system T protein (aminomethyltransferase): RAK1035_2525; glycine cleavage system H protein: RAK1035_2526.

Threonine biosynthesis, aspartate => homoserine => threonine (module M00018, partly present):
1) L-Aspartate => 4-Phospho-L-aspartate. Reaction R00480 (RAK1035_0061, RAK1035_1010), as in step 1 of module M00033.
2) 4-Phospho-L-aspartate => L-Aspartate 4-semialdehyde. Reaction R02291 (RAK1035_1242), as in step 2 of module M00033.
3) L-Aspartate 4-semialdehyde <=> L-Homoserine. L-Homoserine + NAD+ <=> L-Aspartate 4-semialdehyde + NADH + H+ (R01773, EC 1.1.1.3). Catalysed by homoserine dehydrogenase: RAK1035_3825. Alternatively: L-Homoserine + NADP+ <=> L-Aspartate 4-semialdehyde + NADPH + H+ (R01775, EC 1.1.1.3). Catalysed by homoserine dehydrogenase: RAK1035_3825.
4) L-Homoserine => O-Phospho-L-homoserine. Reaction R01771. No gene is listed for this step.
5) O-Phospho-L-homoserine => L-Threonine. O-Phospho-L-homoserine + H2O <=> L-Threonine + Orthophosphate (R01466, EC 4.2.3.1). Catalysed by threonine synthase: RAK1035_0305.

Betaine degradation, bacteria, betaine => pyruvate (module M00975, partly present):
1) Betaine => N,N-Dimethylglycine. Reaction R13016. No gene is listed for this step.
2) N,N-Dimethylglycine => Sarcosine. N,N-Dimethylglycine + Tetrahydrofolate + Electron-transferring flavoprotein <=> Sarcosine + 5,10-Methylenetetrahydrofolate + Reduced electron-transferring flavoprotein (R01565, EC 1.5.8.4). Catalysed by dimethylglycine dehydrogenase: RAK1035_0653, RAK1035_1554, RAK1035_1955, RAK1035_3049, RAK1035_3051.
3) Sarcosine => Glycine. Sarcosine + H2O + Oxygen <=> Glycine + Formaldehyde + Hydrogen peroxide (R00610, EC 1.5.3.1). Catalysed by sarcosine oxidase, subunit alpha: RAK1035_0017; sarcosine oxidase, subunit beta: RAK1035_0019; sarcosine oxidase, subunit delta: RAK1035_0018; sarcosine oxidase, subunit gamma: RAK1035_0016. Alternatively: Sarcosine + Tetrahydrofolate + Oxygen <=> Glycine + 5,10-Methylenetetrahydrofolate + Hydrogen peroxide (R12967, EC 1.5.3.24). Catalysed by sarcosine oxidase, subunit alpha: RAK1035_0017; sarcosine oxidase, subunit beta: RAK1035_0019; sarcosine oxidase, subunit delta: RAK1035_0018; sarcosine oxidase, subunit gamma: RAK1035_0016.
4) Glycine <=> L-Serine. 5,10-Methylenetetrahydrofolate + Glycine + H2O <=> Tetrahydrofolate + L-Serine (R00945, EC 2.1.2.1). Catalysed by glycine hydroxymethyltransferase: RAK1035_0118, RAK1035_2660.
5) L-Serine => Pyruvate. L-Serine <=> Pyruvate + Ammonia (R00220, EC 4.3.1.17, 4.3.1.19). Catalysed by L-serine dehydratase: RAK1035_0712; threonine dehydratase: RAK1035_0052, RAK1035_0497, RAK1035_0629, RAK1035_0973, RAK1035_1102.

Ectoine degradation, ectoine => aspartate (module M00919, partly present):
1) Ectoine => N(alpha)-Acetyl-L-2,4-diaminobutyrate. Ectoine + H2O <=> N(alpha)-Acetyl-L-2,4-diaminobutyrate (R09800, EC 3.5.4.44). Catalysed by ectoine hydrolase: RAK1035_0974.
2) N(alpha)-Acetyl-L-2,4-diaminobutyrate => L-2,4-Diaminobutanoate. Reaction R09801. No gene is listed for this step.
3) L-2,4-Diaminobutanoate => L-Aspartate 4-semialdehyde. Reaction R06977 (RAK1035_1008, RAK1035_0969), as in step 3 of module M00033.
4) L-Aspartate 4-semialdehyde => L-Aspartate. L-Aspartate 4-semialdehyde + NAD+ + H2O <=> L-Aspartate + NADH + H+ (R09805, EC 1.2.1.-). Catalysed by aspartate-semialdehyde dehydrogenase: RAK1035_0970.

Further reactions:
  Choline => Betaine aldehyde. Choline + Acceptor <=> Betaine aldehyde + Reduced acceptor (R01025, EC 1.1.99.1). Catalysed by choline dehydrogenase: RAK1035_2236.
  5-Hydroxyectoine <=> (2S,3S)-2-Acetamido-3-hydroxy-4-aminobutyrate. 5-Hydroxyectoine + H2O <=> (2S,3S)-2-Acetamido-3-hydroxy-4-aminobutyrate (R13638, EC 3.5.4.44). Catalysed by ectoine hydrolase: RAK1035_0974.
  L-Threonine <=> Glycine. L-Threonine <=> Glycine + Acetaldehyde (R00751, EC 4.1.2.48). Catalysed by threonine aldolase: RAK1035_0444, RAK1035_1803.
  Glycine <=> L-2-Amino-3-oxobutanoic acid. Acetyl-CoA + Glycine <=> CoA + L-2-Amino-3-oxobutanoic acid (R00371, EC 2.3.1.29). Catalysed by glycine C-acetyltransferase: RAK1035_1022.
  Glycine <=> Glyoxylate. Glycine + 2-Oxoglutarate <=> Glyoxylate + L-Glutamate (R00372, EC 2.6.1.44). Catalysed by alanine-glyoxylate transaminase / serine-glyoxylate transaminase / serine-pyruvate transaminase: RAK1035_1251, RAK1035_2341, RAK1035_2561.
  Creatine => Sarcosine. Creatine + H2O <=> Sarcosine + Urea (R01566, EC 3.5.3.3). Catalysed by creatinase: RAK1035_0496, RAK1035_1299.
  Glycine => 5-Aminolevulinate. Succinyl-CoA + Glycine <=> 5-Aminolevulinate + CoA + CO2 (R00830, EC 2.3.1.37). Catalysed by 5-aminolevulinate synthase: RAK1035_3652, RAK1035_3763.
  Glycine <=> L-Allothreonine. L-Allothreonine <=> Glycine + Acetaldehyde (R06171, EC 4.1.2.48). Catalysed by threonine aldolase: RAK1035_0444, RAK1035_1803.
  L-Threonine => 2-Oxobutanoate. L-Threonine <=> 2-Oxobutanoate + Ammonia (R00996, EC 4.3.1.19). Catalysed by threonine dehydratase: RAK1035_0052, RAK1035_0497, RAK1035_0629, RAK1035_0973, RAK1035_1102.
  L-Threonine => L-2-Amino-3-oxobutanoic acid. L-Threonine + NAD+ <=> L-2-Amino-3-oxobutanoic acid + NADH + H+ (R01465, EC 1.1.1.103). Catalysed by threonine 3-dehydrogenase: RAK1035_1023.
  L-Serine <=> Hydroxypyruvate. L-Serine + Pyruvate <=> Hydroxypyruvate + L-Alanine (R00585, EC 2.6.1.51). Catalysed by alanine-glyoxylate transaminase / serine-glyoxylate transaminase / serine-pyruvate transaminase: RAK1035_1251, RAK1035_2341, RAK1035_2561.
  L-Serine <=> Glycine. L-Serine + Glyoxylate <=> Hydroxypyruvate + Glycine (R00588, EC 2.6.1.45). Catalysed by alanine-glyoxylate transaminase / serine-glyoxylate transaminase / serine-pyruvate transaminase: RAK1035_1251, RAK1035_2341, RAK1035_2561.
  L-Serine => Phosphatidylserine. CDP-diacylglycerol + L-Serine <=> CMP + Phosphatidylserine (R01800, EC 2.7.8.8). Catalysed by CDP-diacylglycerol---serine O-phosphatidyltransferase: RAK1035_0647.
  L-Serine => L-Tryptophan. L-Serine + Indoleglycerol phosphate <=> L-Tryptophan + D-Glyceraldehyde 3-phosphate + H2O (R02722, EC 4.2.1.20). Catalysed by tryptophan synthase alpha chain: RAK1035_2798; tryptophan synthase beta chain: RAK1035_3523.
  D-Glycerate <=> Hydroxypyruvate. D-Glycerate + NAD+ <=> Hydroxypyruvate + NADH + H+ (R01388, EC 1.1.1.81). Catalysed by glyoxylate/hydroxypyruvate reductase: RAK1035_0425.
  D-Glycerate <=> Hydroxypyruvate. D-Glycerate + NADP+ <=> Hydroxypyruvate + NADPH + H+ (R01392, EC 1.1.1.79, 1.1.1.81). Catalysed by glyoxylate/hydroxypyruvate reductase: RAK1035_0425.
  D-Glycerate => 2-Phospho-D-glycerate. D-Glycerate + ATP <=> 2-Phospho-D-glycerate + ADP (R08572, EC 2.7.1.165). Catalysed by glycerate 2-kinase: RAK1035_0699.
  2-Phospho-D-glycerate <=> 3-Phospho-D-glycerate (R01518, EC 5.4.2.12). Catalysed by 2,3-bisphosphoglycerate-independent phosphoglycerate mutase: RAK1035_3720.

Compounds on the reference map, across all species:
CO2; Ammonia; Pyruvate; Glycine; Glyoxylate; L-Aspartate; L-Serine; L-Tryptophan; L-Cysteine; Tetrahydrofolate; 2-Oxobutanoate; Choline; 5,10-Methylenetetrahydrofolate; Hydroxypyruvate; L-Threonine; 3-Phospho-D-glycerate; Sarcosine; D-Glycerate; L-Homoserine; Creatine; 5-Aminolevulinate; L-Aspartate 4-semialdehyde; Methylglyoxal; Betaine aldehyde; Guanidinoacetate; 2-Phospho-D-glycerate; Betaine; D-Serine; 1,3-Diaminopropane; O-Phospho-L-serine; N,N-Dimethylglycine; O-Phospho-L-homoserine; [Protein]-S8-aminomethyldihydrolipoyllysine; Aminoacetone; Lipoylprotein; L-Cystathionine; Phosphatidylserine; Dihydrolipoylprotein; 4-Phospho-L-aspartate; (R)-1-Aminopropan-2-ol; 3-Phosphonooxypyruvate; L-2,4-Diaminobutanoate; L-2-Amino-3-oxobutanoic acid; L-Allothreonine; Ectoine; N(gamma)-Acetyldiaminobutyrate; 5-Hydroxyectoine; N(alpha)-Acetyl-L-2,4-diaminobutyrate

Modules complete in this genome:
  Serine biosynthesis, glycerate-3P => serine (M00020)
  Ectoine biosynthesis, aspartate => ectoine (M00033)
  Glycine cleavage system (M00621)

Related pathways:
  Glycolysis / Gluconeogenesis; Citrate cycle (TCA cycle); Purine metabolism; Alanine, aspartate and glutamate metabolism; Cysteine and methionine metabolism; Valine, leucine and isoleucine biosynthesis; Lysine biosynthesis; Arginine and proline metabolism; Cyanoamino acid metabolism; D-Amino acid metabolism; Glycerophospholipid metabolism; Pyruvate metabolism; Glyoxylate and dicarboxylate metabolism; Propanoate metabolism; Methane metabolism; Porphyrin metabolism; Sulfur metabolism
